Nicotinate and nicotinamide metabolism - Bifidobacterium fermentum
KEGG pathway bfk00760
Organism: Bifidobacterium fermentum (Prokaryotes > Bacteria > Actinomycetota > Bifidobacterium)
Genes are placed on KEGG's reference pathway by orthology. The organism may not use every step.
Class: Metabolism > Metabolism of cofactors and vitamins

## NAD biosynthesis, aspartate => quinolinate => NAD (module M00115, complete in this genome)
(1) L-Aspartate => Iminoaspartate. L-Aspartate + Oxygen <=> Iminoaspartate + Hydrogen peroxide (R00481, EC 1.4.3.16). Catalysed by L-aspartate oxidase: QN062_07490.
(2) Iminoaspartate => Quinolinate. Quinolinate + 2 H2O + Orthophosphate <=> Iminoaspartate + Glycerone phosphate (R04292, EC 2.5.1.72). Catalysed by quinolinate synthase: nadA (QN062_07485).
(3) Quinolinate => Nicotinate D-ribonucleotide. Nicotinate D-ribonucleotide + Diphosphate + CO2 <=> Quinolinate + 5-Phospho-alpha-D-ribose 1-diphosphate (R03348, EC 2.4.2.19). Catalysed by nicotinate-nucleotide pyrophosphorylase (carboxylating): nadC (QN062_07495).
(4) Nicotinate D-ribonucleotide <=> Deamino-NAD+. ATP + Nicotinate D-ribonucleotide <=> Diphosphate + Deamino-NAD+ (R03005, EC 2.7.7.18). Catalysed by nicotinate-nucleotide adenylyltransferase: nadD (QN062_00580).
(5) Deamino-NAD+ => NAD+. ATP + Deamino-NAD+ + L-Glutamine + H2O <=> AMP + Diphosphate + NAD+ + L-Glutamate (R00257, EC 6.3.5.1). Catalysed by NAD+ synthase (glutamine-hydrolysing): QN062_01905.

## Further reactions
- Succinate semialdehyde => Succinate. Succinate semialdehyde + NAD+ + H2O <=> Succinate + NADH + H+ (R00713, EC 1.2.1.16). Catalysed by succinate-semialdehyde dehydrogenase / glutarate-semialdehyde dehydrogenase: QN062_05705, QN062_06220.
- Succinate semialdehyde => Succinate. Succinate semialdehyde + NADP+ + H2O <=> Succinate + NADPH + H+ (R00714, EC 1.2.1.16, 1.2.1.79). Catalysed by succinate-semialdehyde dehydrogenase / glutarate-semialdehyde dehydrogenase: QN062_05705, QN062_06220.
- Nicotinate D-ribonucleotide <=> Nicotinate. Nicotinate D-ribonucleotide + Diphosphate + ADP + Orthophosphate <=> Nicotinate + 5-Phospho-alpha-D-ribose 1-diphosphate + ATP + H2O + H+ (R01724, EC 6.3.4.21). Catalysed by nicotinate phosphoribosyltransferase: QN062_07960.
- Nicotinate D-ribonucleotide => Nicotinate D-ribonucleoside. Nicotinate D-ribonucleotide + H2O <=> Nicotinate D-ribonucleoside + Orthophosphate (R03346, EC 3.1.3.5). Catalysed by 5'-nucleotidase: QN062_00595.
- Deamino-NAD+ => Nicotinate D-ribonucleotide. Deamino-NAD+ + H2O <=> AMP + Nicotinate D-ribonucleotide (R03004, EC 3.6.1.22). Catalysed by NAD+ diphosphatase: nudC (QN062_08150).
- Nicotinamide => Nicotinate. Nicotinamide + H2O <=> Nicotinate + Ammonia (R01268, EC 3.5.1.19). Catalysed by nicotinamidase/pyrazinamidase: QN062_04980.
- NAD+ => Nicotinamide D-ribonucleotide. NAD+ + H2O <=> AMP + Nicotinamide D-ribonucleotide (R00103, EC 3.6.1.22). Catalysed by NAD+ diphosphatase: nudC.
- Nicotinamide D-ribonucleotide <=> NAD+. ATP + Nicotinamide D-ribonucleotide <=> Diphosphate + NAD+ (R00137, EC 2.7.7.18). Catalysed by nicotinate-nucleotide adenylyltransferase: nadD.
- NAD+ => NADP+. ATP + NAD+ <=> ADP + NADP+ (R00104, EC 2.7.1.23). Catalysed by NAD+ kinase: QN062_02665.
- NAD+ => Nicotinamide. NAD+ + Histone N6-acetyl-L-lysine + H2O <=> Nicotinamide + Histone-L-lysine + O-Acetyl-ADP-ribose + H+ (R10633, EC 2.3.1.286). Catalysed by NAD-dependent protein deacetylase/lipoamidase: QN062_05825.
- NAD+ => Nicotinamide. NAD+ + Protein N6-acetyl-L-lysine + H2O <=> Nicotinamide + Protein lysine + O-Acetyl-ADP-ribose + H+ (R10634, EC 2.3.1.286). Catalysed by NAD-dependent protein deacetylase/lipoamidase: QN062_05825.
- NAD+ <=> NADP+. NADPH + NAD+ + H+ <=> NADP+ + NADH + H+ (R13176, EC 7.1.1.1). Catalysed by proton-translocating NAD(P)+ transhydrogenase subunit alpha: QN062_02295, QN062_02300; proton-translocating NAD(P)+ transhydrogenase subunit beta: QN062_02290.
- Nicotinamide D-ribonucleotide => Nicotinate D-ribonucleotide. Nicotinamide D-ribonucleotide + H2O <=> Nicotinate D-ribonucleotide + Ammonia (R02322, EC 3.5.1.42). Catalysed by nicotinamide-nucleotide amidase: QN062_01190.
- Nicotinamide D-ribonucleotide => Nicotinamide-beta-riboside. Nicotinamide D-ribonucleotide + H2O <=> Nicotinamide-beta-riboside + Orthophosphate (R02323, EC 3.1.3.5). Catalysed by 5'-nucleotidase: QN062_00595.

## Modules complete in this genome
- NAD biosynthesis, aspartate => quinolinate => NAD (M00115)
